# Cell cycle organisation > cell cycle control > cyclin-dependent regulation > cyclin-dependent protein kinase complex > catalytic component CDKG

Organism: Erigeron canadensis
Source: MapMan bin assignment (PLAZA 5.0)

Genes assigned to this bin (3):
- ECA246G3916
- ECA232G0190
- ECA233G1608

Identifier: 13.1.1.2.7
Parent bin: Cell cycle organisation > cell cycle control > cyclin-dependent regulation > cyclin-dependent protein kinase complex
